A KEGG organism pathway
Organism: Microcaecilia unicolor (Eukaryotes > Animals > Amphibians > Gymnophiona)
Derived from the reference map by orthology, which does not show that the pathway is active here.

Interactions and regulation (reference wiring, genes placed by orthology):
* Key: -> activation, -| inhibition, => induced expression, =| repressed expression, --- binding, -+- dissociation, ..> indirect effect, -/- lost interaction, ... state change.
* CDH1/115470979 [CDH1] -> CTNNB1
* CTNNB1 is linked to CTNNA2/CTNNA3/CTNNA1 and ARHGAP10 (relation type not given)
* ARHGAP10 -> ACTG1 group (ACTG1, ACTB, 115475893 [ACTB_G1], 115476971 [ACTB_G1], 115476972 [ACTB_G1], 115476973 [ACTB_G1], 115476974 [ACTB_G1], 115476975 [ACTB_G1], 115477271 [ACTB_G1])
* CBL ubiquitinates MET
* MET phosphorylates GAB1/115462231 [GAB1]
* GAB1/115462231 [GAB1] -> PIK3R1 group (PIK3R1, PIK3R3, PIK3R2, PIK3CA, PIK3CB, PIK3CD, 115458021 [PIK3CA_B_D]); CRKL/CRK
* PIK3R1 group -> CDC42
* CDC42 -> WASL/115459040 [WASL]
* WASL/115459040 [WASL] -> ACTR2 group (ACTR2, ACTR3B, ACTR3, ARPC5, ARPC5L, ARPC4, ARPC3, ARPC1A, ARPC1B, ARPC2, 115480186 [ACTR2], 115470433 [ACTR3])
* ACTR2 group -> ACTG1 group
* CRKL/CRK -> DOCK1
* DOCK1 -> RAC1
* RAC1 -> WASF1/WASF2
* WASF1/WASF2 -> ACTR2 group
* SRC -> CTTN/115479039 [CTTN]; PTK2
* CTTN/115479039 [CTTN] -> DNM1/DNM3/DNM2
* PTK2 -> BCAR1
* BCAR1 phosphorylates PXN
* PXN -> ACTG1 group
* FN1 -> ITGA5/ITGB1
* ITGA5/ITGB1 -> 115468241 [ILK]
* 115468241 [ILK] phosphorylates PXN
* ARHGEF26 -> RHOG
* RHOG -> ELMO1/ELMO2/ELMO3
* ELMO1/ELMO2/ELMO3 -> DOCK1
* RHOA/RHOC/115463466 [RHOA] -> ACTG1 group
* VCL -> ACTG1 group

Genes:
* 115458021: phosphatidylinositol 4,5-bisphosphate 3-kinase catalytic subunit alpha isoform-like isoform X1 [K00922; EC 2.7.1.153]
* PIK3CA (115478448): LOW QUALITY PROTEIN: phosphatidylinositol 4,5-bisphosphate 3-kinase catalytic subunit alpha isoform [K00922; EC 2.7.1.153]
* PIK3CB (115479338): phosphatidylinositol 4,5-bisphosphate 3-kinase catalytic subunit beta isoform isoform X1 [K00922; EC 2.7.1.153]
* PIK3CD (115482588): phosphatidylinositol 4,5-bisphosphate 3-kinase catalytic subunit delta isoform [K00922; EC 2.7.1.153]
* DNM1 (115473179): dynamin-1 isoform X1 [K01528; EC 3.6.5.5]
* DNM3 (115473564): dynamin-3 isoform X1 [K01528; EC 3.6.5.5]
* CTNNB1 (115474034): catenin beta 1 [K02105]
* PIK3R1 (115463034): phosphoinositide-3-kinase regulatory subunit alpha/beta/delta [K02649]
* PIK3R3 (115471738): phosphoinositide-3-kinase regulatory subunit alpha/beta/delta [K02649]
* PIK3R2 (115480521): phosphoinositide-3-kinase regulatory subunit alpha/beta/delta [K02649]
* RAC1 (115475735): Ras-related C3 botulinum toxin substrate 1 [K04392]
* CDC42 (115482375): cell division control protein 42 [K04393]
* CRKL (115480127): C-crk adapter molecule crk [K04438]
* CRK (115482586): C-crk adapter molecule crk [K04438]
* 115463466: Ras homolog gene family, member A [K04513]
* RHOA (115471681): Ras homolog gene family, member A [K04513]
* RHOC (115481361): Ras homolog gene family, member A [K04513]
* CLTA (115463651): clathrin light chain A [K04644]
* CLTB (115476035): clathrin light chain B [K04645]
* CLTC (115456911): clathrin heavy chain [K04646]
* CLTCL1 (115479419): clathrin heavy chain [K04646]
* CBL (115481418): E3 ubiquitin-protein ligase CBL isoform X1 [K04707; EC 2.3.2.27]
* MET (115478704): hepatocyte growth factor receptor [K05099; EC 2.7.10.1]
* 115470979: cadherin 1, type 1, E-cadherin [K05689]
* CDH1 (115470982): cadherin 1, type 1, E-cadherin [K05689]
* CTNNA2 (115461294): catenin alpha [K05691]
* CTNNA3 (115471266): catenin alpha [K05691]
* CTNNA1 (115476322): catenin alpha [K05691]
* ACTG1 (115473528): actin, cytoplasmic 2 [K05692]
* 115475893: actin-85C-like [K05692]
* ACTB (115476970): actin, cytoplasmic 1 [K05692]
* 115476971: actin, cytoplasmic 1-like isoform X1 [K05692]
* 115476972: actin, cytoplasmic 1-like [K05692]
* 115476973: actin, cytoplasmic 1-like [K05692]
* 115476974: actin-like [K05692]
* 115476975: actin, cytoplasmic 1-like [K05692]
* 115477271: actin, cytoplasmic 1-like [K05692]
* VCL (115470220): vinculin [K05700]
* SRC (115477002): proto-oncogene tyrosine-protein kinase Src [K05704; EC 2.7.10.2]
* FN1 (115474973): fibronectin 1 [K05717]
* ITGB1 (115467268): integrin beta 1 [K05719]
* PTK2 (115480731): LOW QUALITY PROTEIN: focal adhesion kinase 1 [K05725; EC 2.7.10.2]
* BCAR1 (115470478): breast cancer anti-estrogen resistance 1 [K05726]
* WASF2 (115479461): WAS protein family, member 2 [K05748]
* WASF1 (115467330): WAS protein family, member 1 [K05753]
* ARPC5 (115472015): actin related protein 2/3 complex, subunit 5 [K05754]
* ARPC5L (115472894): actin related protein 2/3 complex, subunit 5 [K05754]
* ARPC4 (115471677): actin related protein 2/3 complex, subunit 4 [K05755]
* ARPC3 (115480623): actin related protein 2/3 complex, subunit 3 [K05756]
* ARPC1A (115475371): actin related protein 2/3 complex, subunit 1A/1B [K05757]
* ARPC1B (115475372): actin related protein 2/3 complex, subunit 1A/1B [K05757]
* ARPC2 (115474340): actin related protein 2/3 complex, subunit 2 [K05758]
* PXN (115480270): paxillin [K05760]
* CTTN (115468773): cortactin [K06106]
* 115479039: cortactin [K06106]
* 115468241: integrin-linked protein kinase [K06272; EC 2.7.11.1]
* CAV1 (115478421): caveolin 1 [K06278]
* SHC1 (115458394): SHC-transforming protein 1 [K06279]
* ITGA5 (115466796): integrin alpha 5 [K06484]
* RHOG (115468263): Ras homolog gene family, member G [K07863]
* GAB1 (115462230): GRB2-associated-binding protein 1 [K09593]
* 115462231: GRB2-associated-binding protein 1 [K09593]
* ELMO1 (115470660): engulfment and cell motility protein 1 [K12366]
* 115462406: caveolin 2 [K12958]
* CAV2 (115478760): caveolin 2 [K12958]
* CAV3 (115463513): caveolin 3 [K12959]
* DOCK1 (115470065): dedicator of cytokinesis protein 1 [K13708]
* MAD2L2 (115456718): mitotic spindle assembly checkpoint protein MAD2B [K13728]
* ARHGAP10 (115461667): Rho GTPase-activating protein 10 [K13736]
* 115473918: septin 1 [K13737]
* CD2AP (115467097): CD2-associated protein [K13738]
* ARHGEF26 (115478878): Rho guanine nucleotide exchange factor 26 [K13744]
* SEPTIN3 (115460139): LOW QUALITY PROTEIN: neuronal-specific septin-3 [K16938]
* SEPTIN9 (115473302): septin-9 isoform X1 [K16938]
* SEPTIN12 (115476382): septin-12 isoform X1 [K16938]
* SEPTIN11 (115461045): septin-11 isoform X1 [K16939]
* 115462094: septin-11-like [K16939]
* SEPTIN6 (115474945): septin-6 isoform X1 [K16939]
* SEPTIN8 (115475481): septin-8 [K16939]
* SEPTIN2 (115478469): septin-2 isoform X1 [K16942]
* 115480025: septin-2 [K16942]
* ACTR2 (115465696): actin-related protein 2 [K17260]
* 115480186: actin-related protein 2 [K17260]
* SHC2 (115479981): SHC-transforming protein 2 [K17447]
* SHC3 (115463262): SHC-transforming protein 3 [K17448]
* SHC4 (115460653): SHC-transforming protein 4 [K17449]
* ACTR3B (115466862): actin-related protein 3 [K18584]
* 115470433: actin-related protein 3 [K18584]
* ACTR3 (115474207): actin-related protein 3 [K18584]
* ELMO2 (115475590): engulfment and cell motility protein 2 [K18985]
* ELMO3 (115470512): engulfment and cell motility protein 3 [K19241]
* DNM2 (115466051): dynamin-2 isoform X1 [K23484; EC 3.6.5.5]
* 115459040: neural Wiskott-Aldrich syndrome protein [K23612]
* WASL (115479034): neural Wiskott-Aldrich syndrome protein [K23612]

The pathway described above: Bacterial invasion of epithelial cells - Microcaecilia unicolor
KEGG pathway muo05100
Class: Human Diseases > Infectious disease: bacterial
